MapMan bin: Carbohydrate metabolism > sucrose metabolism > degradation > invertase activities > acid beta-fructofuranosidase (VIN)
Species: Ananas comosus
Database: MapMan bin assignment (PLAZA 5.0)
Identifier: 3.1.4.1.2
Parent bin: Carbohydrate metabolism > sucrose metabolism > degradation > invertase activities

Genes assigned to this bin (2):
- Aco016281
- LOC109727167 (beta-fructofuranosidase 1-like)
